Organism: Xenopus tropicalis

Inferred computationally, by protein orthology, from the curated human pathway; names of forms and residue numbers follow that pathway's proteins.

Steps, following the curated links (steps without a link are placed after those that make their inputs):

Step 1: GTP-bound RAC1 and CDC42 bind IQGAPs
Reaction: IQGAP [cytosol] + CDC42:GTP [plasma membrane] => RAC1,CDC42:GTP:IQGAPs [plasma membrane]
Where:
  IQGAP = any of IQGAP1 dimer, IQGAP2 dimer, IQGAP3 dimer
  IQGAP1 dimer = complex of 2 IQGAP1
  IQGAP2 dimer = complex of 2 IQGAP2
  IQGAP3 dimer = complex of 2 IQGAP3
  CDC42:GTP = complex of CDC42, GTP
  RAC1,CDC42:GTP:IQGAPs = complex of IQGAP, CDC42:GTP
References, PMID: 11948177, 21730051, 9199170, 17244649, 8798539
Next: step 3

Step 2: IQGAP1 binds CDH1:CTTNB1:CTTNA1 and MEN1
Reaction: CDH1 dimer:CTNNB1:CTNNA1 [plasma membrane] + IQGAP1 dimer [cytosol] + MEN1 [cytosol] => CDH1 dimer:CTTNB1:CTTNA1:IQGAP1:MEN1 [plasma membrane]
Inhibited by: RAC1,CDC42:GTP:IQGAPs [plasma membrane]
Where:
  CDH1 dimer:CTNNB1:CTNNA1 = complex of CTNNA1, CDH1(155-882):Ca2+ dimer, CTNNB1
  CDH1(155-882):Ca2+ dimer = complex of 10 Ca2+, 2 cdh3(155-882)
  CDH1 dimer:CTTNB1:CTTNA1:IQGAP1:MEN1 = complex of CDH1 dimer:CTNNB1:CTNNA1, IQGAP1 dimer, MEN1
References, PMID: 9694656, 10473551, 19079338, 19737400

Step 3: IQGAPs bind F-actin, which is inhibited by calmodulin
Reaction: RAC1,CDC42:GTP:IQGAPs [plasma membrane] + F-actin [cytosol] => RAC1,CDC42:GTP:IQGAP:F-actin [plasma membrane]
Where:
  RAC1,CDC42:GTP:IQGAP:F-actin = complex of RAC1,CDC42:GTP:IQGAPs, F-actin
References, PMID: 21730051, 8756646, 9368021, 9199170, 17244649

Participating genes (8): cdc42, cdh3, ctnna1, ctnnb1, iqgap1, iqgap2, iqgap3, men1

Name of the pathway: RHO GTPases activate IQGAPs
Reactome R-XTR-5626467

Parent pathway: RHO GTPase Effectors

References, PMID: 11948177, 21730051, 8756646, 9368021, 9199170, 17244649, 8798539, 22182509